Pathway: O-Antigen nucleotide sugar biosynthesis - Roseivivax marinus
KEGG pathway rmh00541
Organism: Roseivivax marinus (Prokaryotes > Bacteria > Alphaproteobacteria > Roseivivax)
Projected from a reference pathway through KEGG orthologs, so not all of it need apply to this organism.
Class: Metabolism > Glycan biosynthesis and metabolism

[dTDP-L-Rha biosynthesis, Glc-1P => dTDP-L-Rha (module M00793, complete in this genome)]
1. D-Glucose 1-phosphate => dTDP-glucose. dTTP + D-Glucose 1-phosphate <=> Diphosphate + dTDP-glucose (R02328, EC 2.7.7.24). Catalysed by glucose-1-phosphate thymidylyltransferase: rfbA (LVO79_17250).
2. dTDP-glucose => dTDP-4-oxo-6-deoxy-D-glucose. dTDP-glucose <=> dTDP-4-oxo-6-deoxy-D-glucose + H2O (R06513, EC 4.2.1.46). Catalysed by dTDP-glucose 4,6-dehydratase: rfbB (LVO79_17260).
3. dTDP-4-oxo-6-deoxy-D-glucose <=> dTDP-4-dehydro-beta-L-rhamnose (R06514, EC 5.1.3.13). Catalysed by dTDP-4-dehydrorhamnose 3,5-epimerase: rfbC (LVO79_17265).
4. dTDP-4-dehydro-beta-L-rhamnose => dTDP-L-rhamnose. dTDP-L-rhamnose + NADP+ <=> dTDP-4-dehydro-beta-L-rhamnose + NADPH + H+ (R02777, EC 1.1.1.133). Catalysed by dTDP-4-dehydrorhamnose reductase: rfbD (LVO79_17255).

[CMP-KDO biosynthesis, ribulose-5P => CMP-KDO (module M00063, partly present)]
1. D-Ribulose 5-phosphate <=> D-Arabinose 5-phosphate. D-Arabinose 5-phosphate <=> D-Ribulose 5-phosphate (R01530, EC 5.3.1.13). Catalysed by arabinose-5-phosphate isomerase: LVO79_00500.
2. D-Arabinose 5-phosphate => 3-Deoxy-D-manno-octulosonate 8-phosphate. 3-Deoxy-D-manno-octulosonate 8-phosphate + Orthophosphate <=> Phosphoenolpyruvate + D-Arabinose 5-phosphate + H2O (R03254, EC 2.5.1.55). Catalysed by 2-dehydro-3-deoxyphosphooctonate aldolase (KDO 8-P synthase): kdsA (LVO79_00510).
3. 3-Deoxy-D-manno-octulosonate 8-phosphate => 3-Deoxy-D-manno-octulosonate. Reaction R03350. No gene is listed for this step.
4. 3-Deoxy-D-manno-octulosonate => CMP-3-deoxy-D-manno-octulosonate. CTP + 3-Deoxy-D-manno-octulosonate <=> Diphosphate + CMP-3-deoxy-D-manno-octulosonate (R03351, EC 2.7.7.38). Catalysed by 3-deoxy-manno-octulosonate cytidylyltransferase (CMP-KDO synthetase): LVO79_00505.

[UDP-GalNAcA biosynthesis, UDP-GlcNAc => UDP-GalNAcA (module M01036, partly present)]
1. UDP-N-acetyl-alpha-D-glucosamine => UDP-N-acetyl-2-amino-2-deoxy-D-glucuronate. UDP-N-acetyl-alpha-D-glucosamine + 2 NAD+ + H2O <=> UDP-N-acetyl-2-amino-2-deoxy-D-glucuronate + 2 NADH + 2 H+ (R00421, EC 1.1.1.136). Catalysed by UDP-N-acetyl-D-glucosamine/UDP-N-acetyl-D-galactosamine dehydrogenase: LVO79_20755.
2. UDP-N-acetyl-2-amino-2-deoxy-D-glucuronate <=> UDP-N-acetyl-D-galactosaminuronic acid. Reaction R08706. No gene is listed for this step.
3. From the substrate of step 1: UDP-N-acetyl-alpha-D-glucosamine => UDP-N-acetyl-D-galactosamine. Reaction R00418. No gene is listed for this step.
4. UDP-N-acetyl-D-galactosamine => UDP-N-acetyl-D-galactosaminuronic acid. UDP-N-acetyl-D-galactosamine + 2 NAD+ + H2O <=> UDP-N-acetyl-D-galactosaminuronic acid + 2 NADH + 2 H+ (R06894, EC 1.1.1.-). Catalysed by UDP-N-acetyl-D-glucosamine/UDP-N-acetyl-D-galactosamine dehydrogenase: LVO79_20755.

[Further reactions]
UDP-glucose => UDP-glucuronate. UDP-glucose + H2O + 2 NAD+ <=> UDP-glucuronate + 2 NADH + 2 H+ (R00286, EC 1.1.1.22). Catalysed by UDPglucose 6-dehydrogenase: LVO79_17235.
D-Glucose 1-phosphate <=> CDP-glucose. CTP + D-Glucose 1-phosphate <=> Diphosphate + CDP-glucose (R00956, EC 2.7.7.33). Catalysed by glucose-1-phosphate cytidylyltransferase: rfbF (LVO79_09360).
D-Mannose 1-phosphate <=> GDP-mannose. GTP + D-Mannose 1-phosphate <=> Diphosphate + GDP-mannose (R00885, EC 2.7.7.13). Catalysed by mannose-1-phosphate guanylyltransferase / mannose-6-phosphate isomerase: LVO79_09310, LVO79_18280.
D-Glucose 1-phosphate <=> UDP-glucose. UTP + D-Glucose 1-phosphate <=> Diphosphate + UDP-glucose (R00289, EC 2.7.7.9). Catalysed by UTP--glucose-1-phosphate uridylyltransferase: LVO79_08170, galU (LVO79_14710).
N-Acetyl-alpha-D-glucosamine 1-phosphate => UDP-N-acetyl-alpha-D-glucosamine. UTP + N-Acetyl-alpha-D-glucosamine 1-phosphate <=> Diphosphate + UDP-N-acetyl-alpha-D-glucosamine (R00416, EC 2.7.7.23). Catalysed by bifunctional UDP-N-acetylglucosamine pyrophosphorylase / glucosamine-1-phosphate N-acetyltransferase: glmU (LVO79_04060).

[Modules complete in this genome]
dTDP-L-Rha biosynthesis, Glc-1P => dTDP-L-Rha (M00793)
